L-lysine biosynthesis via DAP pathway in Lactobacillus iners DSM 13335

Class: Amino-acid biosynthesis. Proteins placed by automatic annotation (unreviewed entries).

Sub-pathway: LL-2,6-diaminopimelate from (S)-tetrahydrodipicolinate (succinylase route)
Step 3 of 3: succinyl-diaminopimelate desuccinylase (EC 3.5.1.18). Genes: HMPREF0520_0594 (C8PBX4)
  N-succinyl-(2S,6S)-2,6-diaminopimelate + H2O = (2S,6S)-2,6-diaminopimelate + succinate [RHEA:22608]
